Methane metabolism in unclassified Prevotellaceae (metagenomic species pangenome msp_1834)
Subsystem of Gut microbiome atlas model msp_1834, a genome-scale metabolic model of unclassified Prevotellaceae (metagenomic species pangenome msp_1834). It holds 6 reactions.
The model file names no subsystems; reactions are grouped by the subsystem or pathway that their identifiers have in BiGG, VMH, KEGG or MetaCyc, so a group may be only a fragment of its pathway.

1. Formate:NADP+ oxidoreductase (rxn00103), EC 1.2.1.43
   NADP + Formate => NADPH + CO2  (cytosol)

2. rxn03644, EC 5.-.-.-
   D-arabino-6-Phospho-hex-3-ulose <=> D-fructose-6-phosphate  (cytosol)

3. ATP:D-fructose-6-phosphate 1-phosphotransferase (rxn00545), EC 2.7.1.11
   ATP + D-fructose-6-phosphate => ADP + D-fructose-1,6-bisphosphate  (cytosol)

4. D-Fructose-1,6-bisphosphate 1-phosphohydrolase (rxn00549), EC 3.1.3.11
   H2O + D-fructose-1,6-bisphosphate => Phosphate + H+ + D-fructose-6-phosphate  (cytosol)

5. D-Fructose-1,6-bisphosphate D-glyceraldehyde-3-phosphate-lyase (rxn00786), EC 4.1.2.13
   D-fructose-1,6-bisphosphate <=> Glycerone-phosphate + Glyceraldehyde3-phosphate  (cytosol)

6. carbon-monoxide,water:ferredoxin oxidoreductase (rxn07189), EC 1.2.7.4
   H2O + CO + Oxidizedferredoxin <=> CO2 + 3 H+ + Reducedferredoxin  (cytosol)